# Wnt signaling pathway - Semicossyphus pulcher (California sheephead)
KEGG pathway spul04310
Organism: Semicossyphus pulcher (California sheephead) (Eukaryotes > Animals > Fishes > other Teleostei)
Projected from a reference pathway through KEGG orthologs, so not all of it need apply to this organism.
Class: Environmental Information Processing > Signal transduction

Interactions and regulation (reference wiring, genes placed by orthology):
Key: -> activation, -| inhibition, => induced expression, =| repressed expression, --- binding, -+- dissociation, ..> indirect effect, -/- lost interaction, ... state change.
rspo1 group (rspo1, rspo2, rspo4, rspo3) is linked to lgr4/lgr6/138599291 [LGR5] (relation type not given)
rspo1 group -| 138602212 [RNF43]; znrf3
znrf3 -| fzd2 group (fzd2, fzd3a, fzd4, fzd5, fzd8a, fzd6, fzd1, fzd9b, fzd10, 138585144 [FZD3], 138611465 [FZD5_8])
fzd2 group ..> 138589602 [DVL]
138589602 [DVL] -| gsk3ba
138589602 [DVL] --- csnk2a2a group (csnk2a2a, csnk2a2b, csnk2b, 138584283 [CSNK2A], 138605638 [CSNK2A], 138583749 [CSNK2B])
gsk3ba --- gbp
gsk3ba -| ctnnb1/138608347 [CTNNB1] (phosphorylation)
gbp --- 138589602 [DVL]
ctnnb1/138608347 [CTNNB1] -> tcf7 group (tcf7, tcf7l1b, tcf7l2, lef1, 138601854 [TCF7L1])
tcf7 group => myca/138611678 [MYC]; june/jun/138612086 [JUN]; ccnd1 group (ccnd1, ccndx, ccnd2a, ccnd3, 138612938 [CCND1], 138599684 [CCND2]); ppardb
138602212 [RNF43] -| fzd2 group
dand5 -| wnt2 group (wnt2, wnt3, wnt4b, wnt4, wnt5a, wnt5b, wnt6b, wnt7ab, wnt7ba, wnt7aa, wnt7bb, wnt9b, wnt9a, wnt10b, wnt10a, wnt11, wnt16, wnt1, 138605304 [WNT2])
wnt2 group -> fzd2 group; lrp6/lrp5
lrp6/lrp5 --- fzd2 group
notum1b/notum2/notum1a -| wnt2 group
serpinf1 -| lrp6/lrp5
sfrp1a group (sfrp1a, sfrp2, sfrp2l, frzb, sfrp5) -| wnt2 group; fzd2 group
cxxc4 -| 138589602 [DVL]
prkacab group (prkacab, prkacaa, prkacba, prkacbb) --- psen1
prkacab group -| gsk3ba
prkacab group phosphorylates ctnnb1/138608347 [CTNNB1]
psen1 -> ctnnb1/138608347 [CTNNB1]
csnk1a1 --- axin1 group (axin1, axin2, 138594787 [AXIN1], 138604951 [AXIN2]); ctnnb1/138608347 [CTNNB1]
axin1 group --- csnk1e/138604077 [CSNK1E]; 138589602 [DVL]; gsk3ba; apc/apc2; ctnnb1/138608347 [CTNNB1]
apc/apc2 --- ctnnb1/138608347 [CTNNB1]; 138589602 [DVL]
lzts2a/138594052 [LZTS2] -| ctnnb1/138608347 [CTNNB1]
map3k7/138590839 [MAP3K7] phosphorylates nlk1/nlk2
nlk1/nlk2 -| tcf7 group (phosphorylation)
sirt1 -| ctnnb1/138608347 [CTNNB1]
chd8 -| ctnnb1/138608347 [CTNNB1]
ruvbl1 --- tcf7 group; ctnnb1/138608347 [CTNNB1]
138606702 [SMAD4] -> tcf7 group
ep300a group (ep300a, crebbpa, crebbpb, ep300b) --- tcf7 group
sost -| lrp6/lrp5
bambia -> lrp6/lrp5; fzd2 group (binding/association)
bambia -> 138589602 [DVL]
apcdd1l/138612016 [APCDD1] -| wnt2 group; lrp6/lrp5
nkd2b/nkd1/138608895 [NKD] -> 138589602 [DVL]
nkd2b/nkd1/138608895 [NKD] -| 138589602 [DVL]
138589602 [DVL] ..> rac1b group (rac1b, rac2, rac3b, 138593112 [RAC1])
138589602 [DVL] --- vangl2/138592605 [VANGL]; prickle3 group (prickle3, prickle2b, prickle1a, 138589692 [PRICKLE], 138599293 [PRICKLE])
prickle3 group --- vangl2/138592605 [VANGL]
rac1b group -> mapk8a group (mapk8a, mapk8b, mapk9, mapk10)
senp2 -| 138589602 [DVL]
138600883 [TP53] ..> siah1
siah1 --- cacybp; ctnnb1/138608347 [CTNNB1]
cacybp --- skp1
skp1 --- tbl1x/tbl1xr1a/tbl1xr1b
tbl1x/tbl1xr1a/tbl1xr1b --- apc/apc2
tbl1x/tbl1xr1a/tbl1xr1b ubiquitinates ctnnb1/138608347 [CTNNB1]
apc/apc2 --- skp1
fbxw11a ubiquitinates ctnnb1/138608347 [CTNNB1]
fbxw11a --- skp1
skp1 --- 138595577 [CUL1]
138595577 [CUL1] --- rbx1
ctnnbip1 -| ctnnb1/138608347 [CTNNB1]
sox17 -| tcf7 group
ctbp2a group (ctbp2a, ctbp1, 138593283 [CTBP], 138598005 [CTBP]) -| tcf7 group
ctnnd2a/ctnnd2b -| tcf7 group
rhoab group (rhoab, rhoaa, 138589621 [RHOA], 138590252 [RHOA], 138606217 [RHOA], 138606426 [RHOA]) ..> mapk8a group
rhoab group -+- daam1a/daam2/138584285 [DAAM]
rhoab group -> rock2a/138611505 [ROCK2]
daam1a/daam2/138584285 [DAAM] --- 138589602 [DVL]
wnt11 -> fzd2 group
fzd2 group --- gpc4; ror1/ror2; ryk
invs --- 138589602 [DVL]
wnt5a/wnt5b -> fzd2 group
fzd2 group ..> plcb1 group (plcb1, plcb2, plcb3, plcb1l, 138612946 [PLCB])
plcb1 group is linked to camk2g2 group (camk2g2, camk2d2, camk2a, camk2d1, camk2b2, camk2b1, 138593100 [CAMK2]), ppp3ca group (ppp3ca, ppp3cb, ppp3ccb, ppp3cca, ppp3r1b, 138601225 [PPP3C], 138588343 [PPP3R]) and prkcaa group (prkcaa, prkcab, prkcba, prkcg, 138604128 [PRKCB]) via Calcium cation
ppp3ca group dephosphorylates nfatc1 group (nfatc1, nfatc2a, nfatc3a, nfatc4, 138584020 [NFATC1], 138605733 [NFATC2], 138612941 [NFATC3])

Genes:
138605304: protein Wnt-2b-A-like isoform X1 [K00182]
wnt2 (138612517): protein Wnt-2 [K00182]
wnt3 (138593226): proto-oncogene Wnt-3 [K00312]
wnt4b (138584385): wingless-type MMTV integration site family, member 4 [K00408]
wnt4 (138605398): wingless-type MMTV integration site family, member 4 [K00408]
wnt5a (138590159): wingless-type MMTV integration site family, member 5 [K00444]
wnt5b (138599236): wingless-type MMTV integration site family, member 5 [K00444]
wnt6b (138592289): wingless-type MMTV integration site family, member 6 [K00445]
wnt7ab (138589308): wingless-type MMTV integration site family, member 7 [K00572]
wnt7ba (138599199): wingless-type MMTV integration site family, member 7 [K00572]
wnt7aa (138605676): wingless-type MMTV integration site family, member 7 [K00572]
wnt7bb (138612537): wingless-type MMTV integration site family, member 7 [K00572]
wnt9b (138602937): wingless-type MMTV integration site family, member 9 [K01064]
wnt9a (138612064): wingless-type MMTV integration site family, member 9 [K01064]
wnt10b (138589312): wingless-type MMTV integration site family, member 10 [K01357]
wnt10a (138592024): wingless-type MMTV integration site family, member 10 [K01357]
wnt11 (138602003): wingless-type MMTV integration site family, member 11 [K01384]
wnt16 (138599532): wingless-type MMTV integration site family, member 16 [K01558]
dand5 (138594390): cerberus 1 [K01645]
apc (138602432): adenomatosis polyposis coli protein [K02085]
apc2 (138606769): adenomatosis polyposis coli protein [K02085]
ctnnb1 (138583625): catenin beta 1 [K02105]
138608347: catenin beta 1 [K02105]
138594787: axin 1 [K02157]
axin1 (138602956): axin 1 [K02157]
sfrp1a (138610306): secreted frizzled-related protein 1 [K02166]
sfrp2 (138594723): secreted frizzled-related protein 2 [K02176]
sfrp2l (138597500): secreted frizzled-related protein 2 [K02176]
sfrp5 (138588988): (RefSeq) secreted frizzled-related protein 5 [K02222]
fzd2 (138602733): frizzled 2 [K02235]
138585144: frizzled 3 [K02329]
fzd3a (138613307): frizzled 3 [K02329]
138589602: segment polarity protein dishevelled homolog DVL-1-like isoform X1 [K02353]
fzd4 (138597048): frizzled 4 [K02354]
fzd5 (138592194): frizzled 5/8 [K02375]
fzd8a (138595751): frizzled 5/8 [K02375]
138611465: frizzled 5/8 [K02375]
fzd6 (138583797): frizzled 6 [K02376]
fzd1 (138583918): frizzled-1 [K02432]
tcf7 (138596056): (RefSeq) transcription factor 7 isoform X1 [K02620]
prkcaa (138594201): classical protein kinase C alpha type [K02677; EC 2.7.11.13]
prkcab (138602526): classical protein kinase C alpha type [K02677; EC 2.7.11.13]
fzd9b (138597261): frizzled 9/10 [K02842]
fzd10 (138609997): frizzled 9/10 [K02842]
lrp6 (138599280): low density lipoprotein receptor-related protein 5/6 [K03068]
lrp5 (138612556): low density lipoprotein receptor-related protein 5/6 [K03068]
gsk3ba (138592134): glycogen synthase kinase 3 beta [K03083; EC 2.7.11.26]
skp1 (138598377): S-phase kinase-associated protein 1 [K03094]
gbp (138584287): frequently rearranged in advanced T-cell lymphomas 2 [K03096]
138584283: casein kinase II subunit alpha [K03097; EC 2.7.11.1]
138605638: casein kinase II subunit alpha [K03097; EC 2.7.11.1]
csnk2a2a (138606801): casein kinase II subunit alpha [K03097; EC 2.7.11.1]
csnk2a2b (138612863): casein kinase II subunit alpha [K03097; EC 2.7.11.1]
138583749: casein kinase II subunit beta [K03115]
csnk2b (138609099): casein kinase II subunit beta [K03115]
wnt1 (138589481): wingless-type MMTV integration site family, member 1 [K03209]
nkd2b (138584392): naked cuticle [K03213]
nkd1 (138588489): naked cuticle [K03213]
138608895: naked cuticle [K03213]
cxxc4 (138595225): (RefSeq) CXXC-type zinc finger protein 4 [K03344]
senp2 (138591308): (RefSeq) sentrin-specific protease 2 isoform X1 [K03345; EC 3.4.22.68]
138595577: cullin 1 [K03347]
fbxw11a (138598090): F-box and WD-40 domain protein 1/11 [K03362]
rbx1 (138604257): E3 ubiquitin-protein ligase RBX1 [K03868; EC 2.3.2.32]
138599291: leucine-rich repeat-containing G protein-coupled receptor 5 [K04308]
lgr4 (138590993): leucine-rich repeat-containing G protein-coupled receptor 4 [K04309]
prkacab (138594196): protein kinase A [K04345; EC 2.7.11.11]
prkacaa (138602518): protein kinase A [K04345; EC 2.7.11.11]
prkacba (138606880): protein kinase A [K04345; EC 2.7.11.11]
prkacbb (138611341): protein kinase A [K04345; EC 2.7.11.11]
ppp3ca (138596730): serine/threonine-protein phosphatase 2B catalytic subunit [K04348; EC 3.1.3.16]
ppp3cb (138597942): serine/threonine-protein phosphatase 2B catalytic subunit [K04348; EC 3.1.3.16]
138601225: serine/threonine-protein phosphatase 2B catalytic subunit [K04348; EC 3.1.3.16]
ppp3ccb (138601781): serine/threonine-protein phosphatase 2B catalytic subunit [K04348; EC 3.1.3.16]
ppp3cca (138610947): serine/threonine-protein phosphatase 2B catalytic subunit [K04348; EC 3.1.3.16]
myca (138595882): (RefSeq) transcriptional regulator Myc-A [K04377]
138611678: transcriptional regulator Myc-2-like isoform X1 [K04377]
axin2 (138603075): axin 2 [K04385]
138604951: axin 2 [K04385]
138593112: ras-related C3 botulinum toxin substrate 1 [K04392]
rac1b (138603096): (RefSeq) ras-related C3 botulinum toxin substrate 1b [K04392]
138590839: mitogen-activated protein kinase kinase kinase 7 [K04427; EC 2.7.11.25]
map3k7 (138613315): mitogen-activated protein kinase kinase kinase 7 [K04427; EC 2.7.11.25]
mapk8a (138588293): mitogen-activated protein kinase 8/9/10 (c-Jun N-terminal kinase) [K04440; EC 2.7.11.24]
mapk8b (138593647): mitogen-activated protein kinase 8/9/10 (c-Jun N-terminal kinase) [K04440; EC 2.7.11.24]
mapk9 (138598620): mitogen-activated protein kinase 8/9/10 (c-Jun N-terminal kinase) [K04440; EC 2.7.11.24]
mapk10 (138601939): mitogen-activated protein kinase 8/9/10 (c-Jun N-terminal kinase) [K04440; EC 2.7.11.24]
138584020: nuclear factor of activated T-cells, cytoplasmic 1-like [K04446]
nfatc1 (138608715): (RefSeq) nuclear factor of activated T-cells, cytoplasmic 1 [K04446]
june (138605156): (RefSeq) junE proto-oncogene, AP-1 transcription factor subunit [K04448]
jun (138607120): (RefSeq) transcription factor Jun [K04448]
138612086: transcription factor Jun-like [K04448]
138600883: cellular tumor antigen p53-like [K04451]
nlk1 (138604250): nemo like kinase [K04468; EC 2.7.11.24]
nlk2 (138604566): nemo like kinase [K04468; EC 2.7.11.24]
138601854: transcription factor 7-like 1-B isoform X1 [K04490]
tcf7l1b (138610082): (RefSeq) transcription factor 7-like 1-B isoform X1 [K04490]
tcf7l2 (138593519): (RefSeq) transcription factor 7-like 2 isoform X1 [K04491]
lef1 (138594704): (RefSeq) lymphoid enhancer-binding factor 1 isoform X1 [K04492]
ctnnbip1 (138590390): beta-catenin-interacting protein 1 (inhibitor of beta-catenin and Tcf-4) [K04493]
chd8 (138611587): chromodomain helicase DNA binding protein 8 [K04494; EC 5.6.2.-]
sox17 (138595854): (RefSeq) transcription factor SOX-17 [K04495]
ctbp2a (138588399): C-terminal binding protein [K04496; EC 1.1.1.428]
138593283: C-terminal binding protein [K04496; EC 1.1.1.428]
138598005: C-terminal binding protein [K04496; EC 1.1.1.428]
ctbp1 (138598259): C-terminal binding protein [K04496; EC 1.1.1.428]
ep300a (138593102): (RefSeq) histone acetyltransferase p300 [K04498; EC 2.3.1.48]
crebbpa (138594420): (RefSeq) CREB-binding protein isoform X1 [K04498; EC 2.3.1.48]
crebbpb (138602657): (RefSeq) CREB binding protein b isoform X1 [K04498; EC 2.3.1.48]
ep300b (138603981): (RefSeq) histone acetyltransferase p300 isoform X1 [K04498; EC 2.3.1.48]
ruvbl1 (138605710): RuvB-like protein 1 [K04499; EC 5.6.2.4]
138606702: mothers against decapentaplegic homolog 4-like [K04501]
ccnd1 (138591809): G1/S-specific cyclin-D1 [K04503]
138612938: G1/S-specific cyclin-D1 [K04503]
ppardb (138590313): (RefSeq) peroxisome proliferator-activated receptor delta b [K04504]
psen1 (138591715): (RefSeq) presenilin-1 [K04505; EC 3.4.23.-]
siah1 (138613295): E3 ubiquitin-protein ligase SIAH1 [K04506; EC 2.3.2.27]
cacybp (138611782): calcyclin binding protein [K04507]
tbl1x (138592517): transducin (beta)-like 1 [K04508]
tbl1xr1a (138606958): transducin (beta)-like 1 [K04508]
tbl1xr1b (138611784): transducin (beta)-like 1 [K04508]
138592605: vang-like protein 1 [K04510]
vangl2 (138600764): vang-like protein 2 [K04510]
138589692: prickle [K04511]
prickle3 (138589949): prickle [K04511]
138599293: prickle [K04511]
prickle2b (138605400): prickle [K04511]
prickle1a (138612872): prickle [K04511]
138584285: disheveled-associated activator of morphogenesis 1-like isoform X1 [K04512]
daam1a (138590838): (RefSeq) disheveled-associated activator of morphogenesis 1 [K04512]
daam2 (138590900): (RefSeq) disheveled-associated activator of morphogenesis 2 isoform X1 [K04512]
138589621: rho-related GTP-binding protein RhoA-C-like [K04513]
rhoab (138590096): (RefSeq) rho-related GTP-binding protein RhoA-B [K04513]
rhoaa (138590184): (RefSeq) rho-related GTP-binding protein RhoA-A [K04513]
138590252: rho-related GTP-binding protein RhoA-D [K04513]
138606217: rho-related GTP-binding protein RhoA-D-like [K04513]
138606426: transforming protein RhoA [K04513]
camk2g2 (138588240): calcium/calmodulin-dependent protein kinase (CaM kinase) II [K04515; EC 2.7.11.17]
138593100: calcium/calmodulin-dependent protein kinase (CaM kinase) II [K04515; EC 2.7.11.17]
camk2d2 (138595114): calcium/calmodulin-dependent protein kinase (CaM kinase) II [K04515; EC 2.7.11.17]
camk2a (138595622): calcium/calmodulin-dependent protein kinase (CaM kinase) II [K04515; EC 2.7.11.17]
camk2d1 (138600729): calcium/calmodulin-dependent protein kinase (CaM kinase) II [K04515; EC 2.7.11.17]
camk2b2 (138601846): calcium/calmodulin-dependent protein kinase (CaM kinase) II [K04515; EC 2.7.11.17]
camk2b1 (138609870): calcium/calmodulin-dependent protein kinase (CaM kinase) II [K04515; EC 2.7.11.17]
celsr2 (138606264): (RefSeq) cadherin EGF LAG seven-pass G-type receptor 2 [K04601]
celsr3 (138589655): (RefSeq) cadherin EGF LAG seven-pass G-type receptor 3 [K04602]
ror1 (138607632): receptor tyrosine kinase-like orphan receptor 1 [K05122; EC 2.7.10.1]
ror2 (138605225): receptor tyrosine kinase-like orphan receptor 2 [K05123; EC 2.7.10.1]
ryk (138607944): RYK receptor-like tyrosine kinase [K05128; EC 2.7.10.1]
plcb1 (138588153): phosphatidylinositol phospholipase C, beta [K05858; EC 3.1.4.11]
plcb2 (138591106): phosphatidylinositol phospholipase C, beta [K05858; EC 3.1.4.11]
plcb3 (138600417): phosphatidylinositol phospholipase C, beta [K05858; EC 3.1.4.11]
138612946: phosphatidylinositol phospholipase C, beta [K05858; EC 3.1.4.11]
plcb1l (138613353): phosphatidylinositol phospholipase C, beta [K05858; EC 3.1.4.11]
138588343: serine/threonine-protein phosphatase 2B regulatory subunit [K06268]
ppp3r1b (138594220): serine/threonine-protein phosphatase 2B regulatory subunit [K06268]
rac2 (138594247): (RefSeq) ras-related C3 botulinum toxin substrate 2 [K07860]
rac3b (138593950): (RefSeq) ras-related C3 botulinum toxin substrate 3b [K07861]
gpc4 (138598464): glypican 4 [K08110]
lgr6 (138589604): leucine-rich repeat-containing G protein-coupled receptor 6 [K08399]
csnk1a1 (138597884): casein kinase 1, alpha [K08957; EC 2.7.11.1]
csnk1e (138593286): casein kinase 1, epsilon [K08960; EC 2.7.11.1]
138604077: casein kinase 1, epsilon [K08960; EC 2.7.11.1]
138599684: G1/S-specific cyclin-D2 [K10151]
ccndx (138604492): G1/S-specific cyclin-D2 [K10151]
ccnd2a (138612573): G1/S-specific cyclin-D2 [K10151]
ccnd3 (138606152): G1/S-specific cyclin-D3 [K10152]
bambia (138595872): BMP and activin membrane-bound inhibitor [K10162]
sirt1 (138588403): NAD-dependent protein deacetylase sirtuin 1 [K11411; EC 2.3.1.286]
138602212: E3 ubiquitin-protein ligase RNF43 [K15694; EC 2.3.2.27]
znrf3 (138610714): E3 ubiquitin-protein ligase ZNRF3 [K16273; EC 2.3.2.27]
sost (138594058): sclerostin [K16834]
nfatc2a (138589928): (RefSeq) nuclear factor of activated T-cells, cytoplasmic 2 isoform X1 [K17332]
138605733: nuclear factor of activated T-cells, cytoplasmic 2-like [K17332]
nfatc3a (138587276): (RefSeq) nuclear factor of activated T-cells, cytoplasmic 3 [K17333]
138612941: nuclear factor of activated T-cells, cytoplasmic 3-like [K17333]
nfatc4 (138611427): (RefSeq) nuclear factor of activated T-cells, cytoplasmic 4 [K17334]
rock2a (138590903): Rho-associated protein kinase 2 [K17388; EC 2.7.11.39]
138611505: Rho-associated protein kinase 2 [K17388; EC 2.7.11.39]
rspo1 (138584064): R-spondin 1 [K19471]
serpinf1 (138600305): (RefSeq) pigment epithelium-derived factor [K19614]
invs (138584313): inversin [K19626]
prkcba (138594849): classical protein kinase C beta type [K19662; EC 2.7.11.13]
138604128: classical protein kinase C beta type [K19662; EC 2.7.11.13]
prkcg (138583584): classical protein kinase C gamma type [K19663; EC 2.7.11.13]
notum1b (138595089): O-palmitoleoyl-L-serine hydrolase [K19882; EC 3.1.1.98]
notum2 (138595118): O-palmitoleoyl-L-serine hydrolase [K19882; EC 3.1.1.98]
notum1a (138602883): O-palmitoleoyl-L-serine hydrolase [K19882; EC 3.1.1.98]
ankrd6b (138585060): ankyrin repeat domain-containing protein 6 [K21435]
ankrd6a (138591688): ankyrin repeat domain-containing protein 6 [K21435]
ccn4a (138609388): CCN family member 4 [K22471]
rspo2 (138584373): R-spondin 2 [K23097]
rspo4 (138606001): R-spondin 2 [K23097]
rspo3 (138584155): R-spondin 3 [K23098]
cby1 (138593737): protein chibby 1 [K23402]
ctnnd2a (138595612): catenin delta-2 [K23491]
ctnnd2b (138611337): catenin delta-2 [K23491]
smad3a (138608011): mothers against decapentaplegic homolog 3 [K23605]
smad3b (138612446): mothers against decapentaplegic homolog 3 [K23605]
frzb (138608240): secreted frizzled-related protein 3 [K25481]
ccdc88c (138590890): protein Daple [K25811]
apcdd1l (138606124): protein APCDD1 [K25812]
138612016: protein APCDD1 [K25812]
lzts2a (138588904): leucine zipper putative tumor suppressor 2 [K26471]
138594052: leucine zipper putative tumor suppressor 2 [K26471]
